Organism: Micromonospora auratinigra. Proteins placed by automatic annotation (unreviewed entries).

Sub-pathway: FMN from riboflavin (ATP route)
Step 1 of 1: riboflavin kinase (EC 2.7.1.26); FAD synthase (EC 2.7.7.2). Genes: GA0070611_6086 (A0A1A9AA62)
  riboflavin + ATP = FMN + ADP + H(+) [RHEA:14357]
  FMN + ATP + H(+) = FAD + diphosphate [RHEA:17237]

Pathway: FMN biosynthesis (cofactor biosynthesis) in Micromonospora auratinigra.
